One subsystem of ecModel (Yeast-Species-GEMs, ec_Dekkera_bruxellensis_GEM), a genome-scale metabolic model of Brettanomyces bruxellensis: 191 reactions and 18 genes (part 1 of 2).

reaction | equation | compartment | EC | gene rule | PMID
myo-inositol-1-phosphate synthase | D-glucose 6-phosphate => 1D-myo-inositol 1-phosphate | cytoplasm | 5.5.1.4 | Dekkera_bruxellensis@Seq_256 | -
phosphatidylinositol 4-kinase (1-16:0, 2-16:1), vacuolar membrane | 1-phosphatidyl-1D-myo-inositol (1-16:0, 2-16:1) + ATP => H+ + ADP + 1-phosphatidyl-1D-myo-inositol 4-phosphate (1-16:0, 2-16:1) | vacuolar membrane | 2.7.1.67 | A0A3F2Y260_DEKBR | -
phosphatidylinositol 4-kinase (1-16:1, 2-16:1), vacuolar membrane | ATP + 1-phosphatidyl-1D-myo-inositol (1-16:1, 2-16:1) => H+ + ADP + 1-phosphatidyl-1D-myo-inositol 4-phosphate (1-16:1, 2-16:1) | vacuolar membrane | 2.7.1.67 | A0A3F2Y260_DEKBR | -
phosphatidylinositol 4-kinase (1-18:0, 2-16:1), vacuolar membrane | ATP + 1-phosphatidyl-1D-myo-inositol (1-18:0, 2-16:1) => H+ + ADP + 1-phosphatidyl-1D-myo-inositol 4-phosphate (1-18:0, 2-16:1) | vacuolar membrane | 2.7.1.67 | A0A3F2Y260_DEKBR | -
phosphatidylinositol 4-kinase (1-18:1, 2-16:1), vacuolar membrane | ATP + 1-phosphatidyl-1D-myo-inositol (1-18:1, 2-16:1) => H+ + ADP + 1-phosphatidyl-1D-myo-inositol 4-phosphate (1-18:1, 2-16:1) | vacuolar membrane | 2.7.1.67 | A0A3F2Y260_DEKBR | -
phosphatidylinositol 4-kinase (1-16:0, 2-18:1), vacuolar membrane | ATP + 1-phosphatidyl-1D-myo-inositol (1-16:0, 2-18:1) => H+ + ADP + 1-phosphatidyl-1D-myo-inositol 4-phosphate (1-16:0, 2-18:1) | vacuolar membrane | 2.7.1.67 | A0A3F2Y260_DEKBR | -
phosphatidylinositol 4-kinase (1-16:1, 2-18:1), vacuolar membrane | ATP + 1-phosphatidyl-1D-myo-inositol (1-16:1, 2-18:1) => H+ + ADP + 1-phosphatidyl-1D-myo-inositol 4-phosphate (1-16:1, 2-18:1) | vacuolar membrane | 2.7.1.67 | A0A3F2Y260_DEKBR | -
phosphatidylinositol 4-kinase (1-18:0, 2-18:1), vacuolar membrane | ATP + 1-phosphatidyl-1D-myo-inositol (1-18:0, 2-18:1) => H+ + ADP + 1-phosphatidyl-1D-myo-inositol 4-phosphate (1-18:0, 2-18:1) | vacuolar membrane | 2.7.1.67 | A0A3F2Y260_DEKBR | -
phosphatidylinositol 4-kinase (1-18:1, 2-18:1), vacuolar membrane | ATP + 1-phosphatidyl-1D-myo-inositol (1-18:1, 2-18:1) => H+ + ADP + 1-phosphatidyl-1D-myo-inositol 4-phosphate (1-18:1, 2-18:1) | vacuolar membrane | 2.7.1.67 | A0A3F2Y260_DEKBR | -
phosphatidylinositol 4-kinase (1-16:0, 2-16:1), nucleus | ATP + 1-phosphatidyl-1D-myo-inositol (1-16:0, 2-16:1) => ADP + H+ + 1-phosphatidyl-1D-myo-inositol 4-phosphate (1-16:0, 2-16:1) | nucleus | 2.7.1.67 | A0A3F2Y894_DEKBR | -
PI 4-P 5-kinase (1-16:0, 2-16:1), nucleus | ATP + 1-phosphatidyl-1D-myo-inositol 4-phosphate (1-16:0, 2-16:1) => ADP + H+ + 1-phosphatidyl-1D-myo-inositol 4,5-bisphosphate (1-16:0, 2-16:1) | nucleus | 2.7.1.68 | A0A3F2Y4J0_DEKBR | -
PI 4,5-P2 phospholipase C (1-16:0, 2-16:1), nucleus | H2O + 1-phosphatidyl-1D-myo-inositol 4,5-bisphosphate (1-16:0, 2-16:1) => 1D-myo-inositol 1,4,5-trisphosphate + H+ + diglyceride (1-16:0, 2-16:1) | nucleus | 3.1.4.11 | Dekkera_bruxellensis@Seq_59 | -
inositol-1,4,5-triphosphate 6-kinase, nucleus (No1) | 1D-myo-inositol 1,4,5-trisphosphate [nucleus] + ATP [nucleus] + H+ [nucleus] + 1.3323e-07 prot_A0A3F2Y6V6 [cytoplasm] => 1D-myo-inositol 1,4,5,6-tetrakisphosphate [nucleus] + ADP [nucleus] | several | - | A0A3F2Y6V6_DEKBR | -
inositol-1,4,5,6- tetrakisphosphate 3-kinase, nucleus (No1) | 1D-myo-inositol 1,4,5,6-tetrakisphosphate [nucleus] + ATP [nucleus] + H+ [nucleus] + 1.3323e-07 prot_A0A3F2Y6V6 [cytoplasm] => ADP [nucleus] + myo-inositol 1,3,4,5,6-pentakisphosphate [nucleus] | several | - | A0A3F2Y6V6_DEKBR | -
inositol-1,4,5-trisphosphate 3-kinase, nucleus (No1) | 1D-myo-inositol 1,4,5-trisphosphate [nucleus] + ATP [nucleus] + H+ [nucleus] + 1.3323e-07 prot_A0A3F2Y6V6 [cytoplasm] => 1D-myo-inositol 1,3,4,5-tetrakisphosphate [nucleus] + ADP [nucleus] | several | - | A0A3F2Y6V6_DEKBR | -
inositol-1,3,4,5-triphosphate 6-kinase, nucleus (No1) | 1D-myo-inositol 1,3,4,5-tetrakisphosphate [nucleus] + ATP [nucleus] + H+ [nucleus] + 1.3323e-07 prot_A0A3F2Y6V6 [cytoplasm] => ADP [nucleus] + myo-inositol 1,3,4,5,6-pentakisphosphate [nucleus] | several | - | A0A3F2Y6V6_DEKBR | -
phosphatidylinositol 4-kinase (1-16:1, 2-16:1), nucleus | ATP + 1-phosphatidyl-1D-myo-inositol (1-16:1, 2-16:1) => ADP + H+ + 1-phosphatidyl-1D-myo-inositol 4-phosphate (1-16:1, 2-16:1) | nucleus | 2.7.1.67 | A0A3F2Y894_DEKBR | -
PI 4-P 5-kinase (1-16:1, 2-16:1), nucleus | ATP + 1-phosphatidyl-1D-myo-inositol 4-phosphate (1-16:1, 2-16:1) => ADP + H+ + 1-phosphatidyl-1D-myo-inositol 4,5-bisphosphate (1-16:1, 2-16:1) | nucleus | 2.7.1.68 | A0A3F2Y4J0_DEKBR | -
PI 4,5-P2 phospholipase C (1-16:1, 2-16:1), nucleus | H2O + 1-phosphatidyl-1D-myo-inositol 4,5-bisphosphate (1-16:1, 2-16:1) => 1D-myo-inositol 1,4,5-trisphosphate + H+ + diglyceride (1-16:1, 2-16:1) | nucleus | 3.1.4.11 | Dekkera_bruxellensis@Seq_59 | -
phosphatidylinositol 4-kinase (1-18:0, 2-16:1), nucleus | ATP + 1-phosphatidyl-1D-myo-inositol (1-18:0, 2-16:1) => ADP + H+ + 1-phosphatidyl-1D-myo-inositol 4-phosphate (1-18:0, 2-16:1) | nucleus | 2.7.1.67 | A0A3F2Y894_DEKBR | -
PI 4-P 5-kinase (1-18:0, 2-16:1), nucleus | ATP + 1-phosphatidyl-1D-myo-inositol 4-phosphate (1-18:0, 2-16:1) => ADP + H+ + 1-phosphatidyl-1D-myo-inositol 4,5-bisphosphate (1-18:0, 2-16:1) | nucleus | 2.7.1.68 | A0A3F2Y4J0_DEKBR | -
PI 4,5-P2 phospholipase C (1-18:0, 2-16:1), nucleus | H2O + 1-phosphatidyl-1D-myo-inositol 4,5-bisphosphate (1-18:0, 2-16:1) => 1D-myo-inositol 1,4,5-trisphosphate + H+ + diglyceride (1-18:0, 2-16:1) | nucleus | 3.1.4.11 | Dekkera_bruxellensis@Seq_59 | -
phosphatidylinositol 4-kinase (1-18:1, 2-16:1), nucleus | ATP + 1-phosphatidyl-1D-myo-inositol (1-18:1, 2-16:1) => ADP + H+ + 1-phosphatidyl-1D-myo-inositol 4-phosphate (1-18:1, 2-16:1) | nucleus | 2.7.1.67 | A0A3F2Y894_DEKBR | -
PI 4-P 5-kinase (1-18:1, 2-16:1), nucleus | ATP + 1-phosphatidyl-1D-myo-inositol 4-phosphate (1-18:1, 2-16:1) => ADP + H+ + 1-phosphatidyl-1D-myo-inositol 4,5-bisphosphate (1-18:1, 2-16:1) | nucleus | 2.7.1.68 | A0A3F2Y4J0_DEKBR | -
PI 4,5-P2 phospholipase C (1-18:1, 2-16:1), nucleus | H2O + 1-phosphatidyl-1D-myo-inositol 4,5-bisphosphate (1-18:1, 2-16:1) => 1D-myo-inositol 1,4,5-trisphosphate + H+ + diglyceride (1-18:1, 2-16:1) | nucleus | 3.1.4.11 | Dekkera_bruxellensis@Seq_59 | -
phosphatidylinositol 4-kinase (1-16:0, 2-18:1), nucleus | ATP + 1-phosphatidyl-1D-myo-inositol (1-16:0, 2-18:1) => ADP + H+ + 1-phosphatidyl-1D-myo-inositol 4-phosphate (1-16:0, 2-18:1) | nucleus | 2.7.1.67 | A0A3F2Y894_DEKBR | -
PI 4-P 5-kinase (1-16:0, 2-18:1), nucleus | ATP + 1-phosphatidyl-1D-myo-inositol 4-phosphate (1-16:0, 2-18:1) => ADP + H+ + 1-phosphatidyl-1D-myo-inositol 4,5-bisphosphate (1-16:0, 2-18:1) | nucleus | 2.7.1.68 | A0A3F2Y4J0_DEKBR | -
PI 4,5-P2 phospholipase C (1-16:0, 2-18:1), nucleus | H2O + 1-phosphatidyl-1D-myo-inositol 4,5-bisphosphate (1-16:0, 2-18:1) => 1D-myo-inositol 1,4,5-trisphosphate + H+ + diglyceride (1-16:0, 2-18:1) | nucleus | 3.1.4.11 | Dekkera_bruxellensis@Seq_59 | -
phosphatidylinositol 4-kinase (1-16:1, 2-18:1), nucleus | ATP + 1-phosphatidyl-1D-myo-inositol (1-16:1, 2-18:1) => ADP + H+ + 1-phosphatidyl-1D-myo-inositol 4-phosphate (1-16:1, 2-18:1) | nucleus | 2.7.1.67 | A0A3F2Y894_DEKBR | -
PI 4-P 5-kinase (1-16:1, 2-18:1), nucleus | ATP + 1-phosphatidyl-1D-myo-inositol 4-phosphate (1-16:1, 2-18:1) => ADP + H+ + 1-phosphatidyl-1D-myo-inositol 4,5-bisphosphate (1-16:1, 2-18:1) | nucleus | 2.7.1.68 | A0A3F2Y4J0_DEKBR | -
PI 4,5-P2 phospholipase C (1-16:1, 2-18:1), nucleus | H2O + 1-phosphatidyl-1D-myo-inositol 4,5-bisphosphate (1-16:1, 2-18:1) => 1D-myo-inositol 1,4,5-trisphosphate + H+ + diglyceride (1-16:1, 2-18:1) | nucleus | 3.1.4.11 | Dekkera_bruxellensis@Seq_59 | -
phosphatidylinositol 4-kinase (1-18:0, 2-18:1), nucleus | ATP + 1-phosphatidyl-1D-myo-inositol (1-18:0, 2-18:1) => ADP + H+ + 1-phosphatidyl-1D-myo-inositol 4-phosphate (1-18:0, 2-18:1) | nucleus | 2.7.1.67 | A0A3F2Y894_DEKBR | -
PI 4-P 5-kinase (1-18:0, 2-18:1), nucleus | ATP + 1-phosphatidyl-1D-myo-inositol 4-phosphate (1-18:0, 2-18:1) => ADP + H+ + 1-phosphatidyl-1D-myo-inositol 4,5-bisphosphate (1-18:0, 2-18:1) | nucleus | 2.7.1.68 | A0A3F2Y4J0_DEKBR | -
PI 4,5-P2 phospholipase C (1-18:0, 2-18:1), nucleus | H2O + 1-phosphatidyl-1D-myo-inositol 4,5-bisphosphate (1-18:0, 2-18:1) => 1D-myo-inositol 1,4,5-trisphosphate + H+ + diglyceride (1-18:0, 2-18:1) | nucleus | 3.1.4.11 | Dekkera_bruxellensis@Seq_59 | -
phosphatidylinositol 4-kinase (1-18:1, 2-18:1), nucleus | ATP + 1-phosphatidyl-1D-myo-inositol (1-18:1, 2-18:1) => ADP + H+ + 1-phosphatidyl-1D-myo-inositol 4-phosphate (1-18:1, 2-18:1) | nucleus | 2.7.1.67 | A0A3F2Y894_DEKBR | -
PI 4-P 5-kinase (1-18:1, 2-18:1), nucleus | ATP + 1-phosphatidyl-1D-myo-inositol 4-phosphate (1-18:1, 2-18:1) => ADP + H+ + 1-phosphatidyl-1D-myo-inositol 4,5-bisphosphate (1-18:1, 2-18:1) | nucleus | 2.7.1.68 | A0A3F2Y4J0_DEKBR | -
PI 4,5-P2 phospholipase C (1-18:1, 2-18:1), nucleus | H2O + 1-phosphatidyl-1D-myo-inositol 4,5-bisphosphate (1-18:1, 2-18:1) => 1D-myo-inositol 1,4,5-trisphosphate + H+ + diglyceride (1-18:1, 2-18:1) | nucleus | 3.1.4.11 | Dekkera_bruxellensis@Seq_59 | -
phosphatidylinositol 3-kinase (1-16:0, 2-16:1), vacuolar membrane | 1-phosphatidyl-1D-myo-inositol (1-16:0, 2-16:1) + ATP => H+ + ADP + 1-phosphatidyl-1D-myo-inositol 3-phosphate (1-16:0, 2-16:1) | vacuolar membrane | 2.7.1.137, 2.7.11.1 | A0A3F2Y0Y2_DEKBR and Dekkera_bruxellensis@Seq_1163 | -
PI 3-P 5-kinase (1-16:0, 2-16:1), vacuolar membrane | ATP + 1-phosphatidyl-1D-myo-inositol 3-phosphate (1-16:0, 2-16:1) => H+ + ADP + 1-phosphatidyl-1D-myo-inositol 3,5-bisphosphate (1-16:0, 2-16:1) | vacuolar membrane | 2.7.1.150 | Dekkera_bruxellensis@Seq_1427 | -
phosphatidylinositol 3-kinase (1-16:1, 2-16:1), vacuolar membrane | ATP + 1-phosphatidyl-1D-myo-inositol (1-16:1, 2-16:1) => H+ + ADP + 1-phosphatidyl-1D-myo-inositol 3-phosphate (1-16:1, 2-16:1) | vacuolar membrane | 2.7.1.137, 2.7.11.1 | A0A3F2Y0Y2_DEKBR and Dekkera_bruxellensis@Seq_1163 | -
PI 3-P 5-kinase (1-16:1, 2-16:1), vacuolar membrane | ATP + 1-phosphatidyl-1D-myo-inositol 3-phosphate (1-16:1, 2-16:1) => H+ + ADP + 1-phosphatidyl-1D-myo-inositol 3,5-bisphosphate (1-16:1, 2-16:1) | vacuolar membrane | 2.7.1.150 | Dekkera_bruxellensis@Seq_1427 | -
phosphatidylinositol 3-kinase (1-18:0, 2-16:1), vacuolar membrane | ATP + 1-phosphatidyl-1D-myo-inositol (1-18:0, 2-16:1) => H+ + ADP + 1-phosphatidyl-1D-myo-inositol 3-phosphate (1-18:0, 2-16:1) | vacuolar membrane | 2.7.1.137, 2.7.11.1 | A0A3F2Y0Y2_DEKBR and Dekkera_bruxellensis@Seq_1163 | -
PI 3-P 5-kinase (1-18:0, 2-16:1), vacuolar membrane | ATP + 1-phosphatidyl-1D-myo-inositol 3-phosphate (1-18:0, 2-16:1) => H+ + ADP + 1-phosphatidyl-1D-myo-inositol 3,5-bisphosphate (1-18:0, 2-16:1) | vacuolar membrane | 2.7.1.150 | Dekkera_bruxellensis@Seq_1427 | -
phosphatidylinositol 3-kinase (1-18:1, 2-16:1), vacuolar membrane | ATP + 1-phosphatidyl-1D-myo-inositol (1-18:1, 2-16:1) => H+ + ADP + 1-phosphatidyl-1D-myo-inositol 3-phosphate (1-18:1, 2-16:1) | vacuolar membrane | 2.7.1.137, 2.7.11.1 | A0A3F2Y0Y2_DEKBR and Dekkera_bruxellensis@Seq_1163 | -
PI 3-P 5-kinase (1-18:1, 2-16:1), vacuolar membrane | ATP + 1-phosphatidyl-1D-myo-inositol 3-phosphate (1-18:1, 2-16:1) => H+ + ADP + 1-phosphatidyl-1D-myo-inositol 3,5-bisphosphate (1-18:1, 2-16:1) | vacuolar membrane | 2.7.1.150 | Dekkera_bruxellensis@Seq_1427 | -
phosphatidylinositol 3-kinase (1-16:0, 2-18:1), vacuolar membrane | ATP + 1-phosphatidyl-1D-myo-inositol (1-16:0, 2-18:1) => H+ + ADP + 1-phosphatidyl-1D-myo-inositol 3-phosphate (1-16:0, 2-18:1) | vacuolar membrane | 2.7.1.137, 2.7.11.1 | A0A3F2Y0Y2_DEKBR and Dekkera_bruxellensis@Seq_1163 | -
PI 3-P 5-kinase (1-16:0, 2-18:1), vacuolar membrane | ATP + 1-phosphatidyl-1D-myo-inositol 3-phosphate (1-16:0, 2-18:1) => H+ + ADP + 1-phosphatidyl-1D-myo-inositol 3,5-bisphosphate (1-16:0, 2-18:1) | vacuolar membrane | 2.7.1.150 | Dekkera_bruxellensis@Seq_1427 | -
phosphatidylinositol 3-kinase (1-16:1, 2-18:1), vacuolar membrane | ATP + 1-phosphatidyl-1D-myo-inositol (1-16:1, 2-18:1) => H+ + ADP + 1-phosphatidyl-1D-myo-inositol 3-phosphate (1-16:1, 2-18:1) | vacuolar membrane | 2.7.1.137, 2.7.11.1 | A0A3F2Y0Y2_DEKBR and Dekkera_bruxellensis@Seq_1163 | -
PI 3-P 5-kinase (1-16:1, 2-18:1), vacuolar membrane | ATP + 1-phosphatidyl-1D-myo-inositol 3-phosphate (1-16:1, 2-18:1) => H+ + ADP + 1-phosphatidyl-1D-myo-inositol 3,5-bisphosphate (1-16:1, 2-18:1) | vacuolar membrane | 2.7.1.150 | Dekkera_bruxellensis@Seq_1427 | -
phosphatidylinositol 3-kinase (1-18:0, 2-18:1), vacuolar membrane | ATP + 1-phosphatidyl-1D-myo-inositol (1-18:0, 2-18:1) => H+ + ADP + 1-phosphatidyl-1D-myo-inositol 3-phosphate (1-18:0, 2-18:1) | vacuolar membrane | 2.7.1.137, 2.7.11.1 | A0A3F2Y0Y2_DEKBR and Dekkera_bruxellensis@Seq_1163 | -
PI 3-P 5-kinase (1-18:0, 2-18:1), vacuolar membrane | ATP + 1-phosphatidyl-1D-myo-inositol 3-phosphate (1-18:0, 2-18:1) => H+ + ADP + 1-phosphatidyl-1D-myo-inositol 3,5-bisphosphate (1-18:0, 2-18:1) | vacuolar membrane | 2.7.1.150 | Dekkera_bruxellensis@Seq_1427 | -
phosphatidylinositol 3-kinase (1-18:1, 2-18:1), vacuolar membrane | ATP + 1-phosphatidyl-1D-myo-inositol (1-18:1, 2-18:1) => H+ + ADP + 1-phosphatidyl-1D-myo-inositol 3-phosphate (1-18:1, 2-18:1) | vacuolar membrane | 2.7.1.137, 2.7.11.1 | A0A3F2Y0Y2_DEKBR and Dekkera_bruxellensis@Seq_1163 | -
PI 3-P 5-kinase (1-18:1, 2-18:1), vacuolar membrane | ATP + 1-phosphatidyl-1D-myo-inositol 3-phosphate (1-18:1, 2-18:1) => H+ + ADP + 1-phosphatidyl-1D-myo-inositol 3,5-bisphosphate (1-18:1, 2-18:1) | vacuolar membrane | 2.7.1.150 | Dekkera_bruxellensis@Seq_1427 | -
PI 4,5-P2 phospholipase C (1-16:0, 2-16:1), cytoplasm | H2O + 1-phosphatidyl-1D-myo-inositol 4,5-bisphosphate (1-16:0, 2-16:1) => H+ + diglyceride (1-16:0, 2-16:1) + 1D-myo-inositol 1,4,5-trisphosphate | cytoplasm | 3.1.4.11 | Dekkera_bruxellensis@Seq_59 | -
PI 4,5-P2 phospholipase C (1-16:1, 2-16:1), cytoplasm | H2O + 1-phosphatidyl-1D-myo-inositol 4,5-bisphosphate (1-16:1, 2-16:1) => H+ + 1D-myo-inositol 1,4,5-trisphosphate + diglyceride (1-16:1, 2-16:1) | cytoplasm | 3.1.4.11 | Dekkera_bruxellensis@Seq_59 | -
PI 4,5-P2 phospholipase C (1-18:0, 2-16:1), cytoplasm | H2O + 1-phosphatidyl-1D-myo-inositol 4,5-bisphosphate (1-18:0, 2-16:1) => H+ + 1D-myo-inositol 1,4,5-trisphosphate + diglyceride (1-18:0, 2-16:1) | cytoplasm | 3.1.4.11 | Dekkera_bruxellensis@Seq_59 | -
PI 4,5-P2 phospholipase C (1-18:1, 2-16:1), cytoplasm | H2O + 1-phosphatidyl-1D-myo-inositol 4,5-bisphosphate (1-18:1, 2-16:1) => H+ + 1D-myo-inositol 1,4,5-trisphosphate + diglyceride (1-18:1, 2-16:1) | cytoplasm | 3.1.4.11 | Dekkera_bruxellensis@Seq_59 | -
PI 4,5-P2 phospholipase C (1-16:0, 2-18:1), cytoplasm | H2O + 1-phosphatidyl-1D-myo-inositol 4,5-bisphosphate (1-16:0, 2-18:1) => H+ + 1D-myo-inositol 1,4,5-trisphosphate + diglyceride (1-16:0, 2-18:1) | cytoplasm | 3.1.4.11 | Dekkera_bruxellensis@Seq_59 | -
PI 4,5-P2 phospholipase C (1-16:1, 2-18:1), cytoplasm | H2O + 1-phosphatidyl-1D-myo-inositol 4,5-bisphosphate (1-16:1, 2-18:1) => H+ + 1D-myo-inositol 1,4,5-trisphosphate + diglyceride (1-16:1, 2-18:1) | cytoplasm | 3.1.4.11 | Dekkera_bruxellensis@Seq_59 | -
PI 4,5-P2 phospholipase C (1-18:0, 2-18:1), cytoplasm | H2O + 1-phosphatidyl-1D-myo-inositol 4,5-bisphosphate (1-18:0, 2-18:1) => H+ + 1D-myo-inositol 1,4,5-trisphosphate + diglyceride (1-18:0, 2-18:1) | cytoplasm | 3.1.4.11 | Dekkera_bruxellensis@Seq_59 | -
PI 4,5-P2 phospholipase C (1-18:1, 2-18:1), cytoplasm | H2O + 1-phosphatidyl-1D-myo-inositol 4,5-bisphosphate (1-18:1, 2-18:1) => H+ + 1D-myo-inositol 1,4,5-trisphosphate + diglyceride (1-18:1, 2-18:1) | cytoplasm | 3.1.4.11 | Dekkera_bruxellensis@Seq_59 | -
PI 3-P phosphatase (1-16:0, 2-16:1), ER membrane | H2O + 1-phosphatidyl-1D-myo-inositol 3-phosphate (1-16:0, 2-16:1) => phosphate + 1-phosphatidyl-1D-myo-inositol (1-16:0, 2-16:1) | endoplasmic reticulum membrane | 3.1.3.- | A0A3F2Y2Q0_DEKBR | -
PI 3-P phosphatase (1-16:1, 2-16:1), ER membrane | H2O + 1-phosphatidyl-1D-myo-inositol 3-phosphate (1-16:1, 2-16:1) => phosphate + 1-phosphatidyl-1D-myo-inositol (1-16:1, 2-16:1) | endoplasmic reticulum membrane | 3.1.3.- | A0A3F2Y2Q0_DEKBR | -
PI 3-P phosphatase (1-18:0, 2-16:1), ER membrane | H2O + 1-phosphatidyl-1D-myo-inositol 3-phosphate (1-18:0, 2-16:1) => phosphate + 1-phosphatidyl-1D-myo-inositol (1-18:0, 2-16:1) | endoplasmic reticulum membrane | 3.1.3.- | A0A3F2Y2Q0_DEKBR | -
PI 3-P phosphatase (1-18:1, 2-16:1), ER membrane | H2O + 1-phosphatidyl-1D-myo-inositol 3-phosphate (1-18:1, 2-16:1) => phosphate + 1-phosphatidyl-1D-myo-inositol (1-18:1, 2-16:1) | endoplasmic reticulum membrane | 3.1.3.- | A0A3F2Y2Q0_DEKBR | -
PI 3-P phosphatase (1-16:0, 2-18:1), ER membrane | H2O + 1-phosphatidyl-1D-myo-inositol 3-phosphate (1-16:0, 2-18:1) => phosphate + 1-phosphatidyl-1D-myo-inositol (1-16:0, 2-18:1) | endoplasmic reticulum membrane | 3.1.3.- | A0A3F2Y2Q0_DEKBR | -
PI 3-P phosphatase (1-16:1, 2-18:1), ER membrane | H2O + 1-phosphatidyl-1D-myo-inositol 3-phosphate (1-16:1, 2-18:1) => phosphate + 1-phosphatidyl-1D-myo-inositol (1-16:1, 2-18:1) | endoplasmic reticulum membrane | 3.1.3.- | A0A3F2Y2Q0_DEKBR | -
PI 3-P phosphatase (1-18:0, 2-18:1), ER membrane | H2O + 1-phosphatidyl-1D-myo-inositol 3-phosphate (1-18:0, 2-18:1) => phosphate + 1-phosphatidyl-1D-myo-inositol (1-18:0, 2-18:1) | endoplasmic reticulum membrane | 3.1.3.- | A0A3F2Y2Q0_DEKBR | -
PI 3-P phosphatase (1-18:1, 2-18:1), ER membrane | H2O + 1-phosphatidyl-1D-myo-inositol 3-phosphate (1-18:1, 2-18:1) => phosphate + 1-phosphatidyl-1D-myo-inositol (1-18:1, 2-18:1) | endoplasmic reticulum membrane | 3.1.3.- | A0A3F2Y2Q0_DEKBR | -
PI 3-P phosphatase (1-16:0, 2-16:1), Golgi membrane | H2O + 1-phosphatidyl-1D-myo-inositol 3-phosphate (1-16:0, 2-16:1) => phosphate + 1-phosphatidyl-1D-myo-inositol (1-16:0, 2-16:1) | Golgi membrane | 3.1.3.- | A0A3F2Y2Q0_DEKBR | -
phosphatidylinositol 4-kinase (1-16:0, 2-16:1), Golgi membrane | 1-phosphatidyl-1D-myo-inositol (1-16:0, 2-16:1) + ATP => H+ + ADP + 1-phosphatidyl-1D-myo-inositol 4-phosphate (1-16:0, 2-16:1) | Golgi membrane | 2.7.1.67 | A0A3F2XX99_DEKBR and A0A3F2Y894_DEKBR | -
PI 4-P phosphatase (1-16:0, 2-16:1), Golgi membrane | H2O + 1-phosphatidyl-1D-myo-inositol 4-phosphate (1-16:0, 2-16:1) => phosphate + 1-phosphatidyl-1D-myo-inositol (1-16:0, 2-16:1) | Golgi membrane | 3.1.3.- | A0A3F2Y2Q0_DEKBR | -
PI 3-P phosphatase (1-16:1, 2-16:1), Golgi membrane | H2O + 1-phosphatidyl-1D-myo-inositol 3-phosphate (1-16:1, 2-16:1) => phosphate + 1-phosphatidyl-1D-myo-inositol (1-16:1, 2-16:1) | Golgi membrane | 3.1.3.- | A0A3F2Y2Q0_DEKBR | -
phosphatidylinositol 4-kinase (1-16:1, 2-16:1), Golgi membrane | ATP + 1-phosphatidyl-1D-myo-inositol (1-16:1, 2-16:1) => H+ + ADP + 1-phosphatidyl-1D-myo-inositol 4-phosphate (1-16:1, 2-16:1) | Golgi membrane | 2.7.1.67 | A0A3F2XX99_DEKBR and A0A3F2Y894_DEKBR | -
PI 4-P phosphatase (1-16:1, 2-16:1), Golgi membrane | H2O + 1-phosphatidyl-1D-myo-inositol 4-phosphate (1-16:1, 2-16:1) => phosphate + 1-phosphatidyl-1D-myo-inositol (1-16:1, 2-16:1) | Golgi membrane | 3.1.3.- | A0A3F2Y2Q0_DEKBR | -
PI 3-P phosphatase (1-18:0, 2-16:1), Golgi membrane | H2O + 1-phosphatidyl-1D-myo-inositol 3-phosphate (1-18:0, 2-16:1) => phosphate + 1-phosphatidyl-1D-myo-inositol (1-18:0, 2-16:1) | Golgi membrane | 3.1.3.- | A0A3F2Y2Q0_DEKBR | -
phosphatidylinositol 4-kinase (1-18:0, 2-16:1), Golgi membrane | ATP + 1-phosphatidyl-1D-myo-inositol (1-18:0, 2-16:1) => H+ + ADP + 1-phosphatidyl-1D-myo-inositol 4-phosphate (1-18:0, 2-16:1) | Golgi membrane | 2.7.1.67 | A0A3F2XX99_DEKBR and A0A3F2Y894_DEKBR | -
PI 4-P phosphatase (1-18:0, 2-16:1), Golgi membrane | H2O + 1-phosphatidyl-1D-myo-inositol 4-phosphate (1-18:0, 2-16:1) => phosphate + 1-phosphatidyl-1D-myo-inositol (1-18:0, 2-16:1) | Golgi membrane | 3.1.3.- | A0A3F2Y2Q0_DEKBR | -
PI 3-P phosphatase (1-18:1, 2-16:1), Golgi membrane | H2O + 1-phosphatidyl-1D-myo-inositol 3-phosphate (1-18:1, 2-16:1) => phosphate + 1-phosphatidyl-1D-myo-inositol (1-18:1, 2-16:1) | Golgi membrane | 3.1.3.- | A0A3F2Y2Q0_DEKBR | -
phosphatidylinositol 4-kinase (1-18:1, 2-16:1), Golgi membrane | ATP + 1-phosphatidyl-1D-myo-inositol (1-18:1, 2-16:1) => H+ + ADP + 1-phosphatidyl-1D-myo-inositol 4-phosphate (1-18:1, 2-16:1) | Golgi membrane | 2.7.1.67 | A0A3F2XX99_DEKBR and A0A3F2Y894_DEKBR | -
PI 4-P phosphatase (1-18:1, 2-16:1), Golgi membrane | H2O + 1-phosphatidyl-1D-myo-inositol 4-phosphate (1-18:1, 2-16:1) => phosphate + 1-phosphatidyl-1D-myo-inositol (1-18:1, 2-16:1) | Golgi membrane | 3.1.3.- | A0A3F2Y2Q0_DEKBR | -
PI 3-P phosphatase (1-16:0, 2-18:1), Golgi membrane | H2O + 1-phosphatidyl-1D-myo-inositol 3-phosphate (1-16:0, 2-18:1) => phosphate + 1-phosphatidyl-1D-myo-inositol (1-16:0, 2-18:1) | Golgi membrane | 3.1.3.- | A0A3F2Y2Q0_DEKBR | -
phosphatidylinositol 4-kinase (1-16:0, 2-18:1), Golgi membrane | ATP + 1-phosphatidyl-1D-myo-inositol (1-16:0, 2-18:1) => H+ + ADP + 1-phosphatidyl-1D-myo-inositol 4-phosphate (1-16:0, 2-18:1) | Golgi membrane | 2.7.1.67 | A0A3F2XX99_DEKBR and A0A3F2Y894_DEKBR | -
PI 4-P phosphatase (1-16:0, 2-18:1), Golgi membrane | H2O + 1-phosphatidyl-1D-myo-inositol 4-phosphate (1-16:0, 2-18:1) => phosphate + 1-phosphatidyl-1D-myo-inositol (1-16:0, 2-18:1) | Golgi membrane | 3.1.3.- | A0A3F2Y2Q0_DEKBR | -
PI 3-P phosphatase (1-16:1, 2-18:1), Golgi membrane | H2O + 1-phosphatidyl-1D-myo-inositol 3-phosphate (1-16:1, 2-18:1) => phosphate + 1-phosphatidyl-1D-myo-inositol (1-16:1, 2-18:1) | Golgi membrane | 3.1.3.- | A0A3F2Y2Q0_DEKBR | -
phosphatidylinositol 4-kinase (1-16:1, 2-18:1), Golgi membrane | ATP + 1-phosphatidyl-1D-myo-inositol (1-16:1, 2-18:1) => H+ + ADP + 1-phosphatidyl-1D-myo-inositol 4-phosphate (1-16:1, 2-18:1) | Golgi membrane | 2.7.1.67 | A0A3F2XX99_DEKBR and A0A3F2Y894_DEKBR | -
PI 4-P phosphatase (1-16:1, 2-18:1), Golgi membrane | H2O + 1-phosphatidyl-1D-myo-inositol 4-phosphate (1-16:1, 2-18:1) => phosphate + 1-phosphatidyl-1D-myo-inositol (1-16:1, 2-18:1) | Golgi membrane | 3.1.3.- | A0A3F2Y2Q0_DEKBR | -
PI 3-P phosphatase (1-18:0, 2-18:1), Golgi membrane | H2O + 1-phosphatidyl-1D-myo-inositol 3-phosphate (1-18:0, 2-18:1) => phosphate + 1-phosphatidyl-1D-myo-inositol (1-18:0, 2-18:1) | Golgi membrane | 3.1.3.- | A0A3F2Y2Q0_DEKBR | -
phosphatidylinositol 4-kinase (1-18:0, 2-18:1), Golgi membrane | ATP + 1-phosphatidyl-1D-myo-inositol (1-18:0, 2-18:1) => H+ + ADP + 1-phosphatidyl-1D-myo-inositol 4-phosphate (1-18:0, 2-18:1) | Golgi membrane | 2.7.1.67 | A0A3F2XX99_DEKBR and A0A3F2Y894_DEKBR | -
PI 4-P phosphatase (1-18:0, 2-18:1), Golgi membrane | H2O + 1-phosphatidyl-1D-myo-inositol 4-phosphate (1-18:0, 2-18:1) => phosphate + 1-phosphatidyl-1D-myo-inositol (1-18:0, 2-18:1) | Golgi membrane | 3.1.3.- | A0A3F2Y2Q0_DEKBR | -
PI 3-P phosphatase (1-18:1, 2-18:1), Golgi membrane | H2O + 1-phosphatidyl-1D-myo-inositol 3-phosphate (1-18:1, 2-18:1) => phosphate + 1-phosphatidyl-1D-myo-inositol (1-18:1, 2-18:1) | Golgi membrane | 3.1.3.- | A0A3F2Y2Q0_DEKBR | -
phosphatidylinositol 4-kinase (1-18:1, 2-18:1), Golgi membrane | ATP + 1-phosphatidyl-1D-myo-inositol (1-18:1, 2-18:1) => H+ + ADP + 1-phosphatidyl-1D-myo-inositol 4-phosphate (1-18:1, 2-18:1) | Golgi membrane | 2.7.1.67 | A0A3F2XX99_DEKBR and A0A3F2Y894_DEKBR | -
PI 4-P phosphatase (1-18:1, 2-18:1), Golgi membrane | H2O + 1-phosphatidyl-1D-myo-inositol 4-phosphate (1-18:1, 2-18:1) => phosphate + 1-phosphatidyl-1D-myo-inositol (1-18:1, 2-18:1) | Golgi membrane | 3.1.3.- | A0A3F2Y2Q0_DEKBR | -
PI 4-P phosphatase (1-16:0, 2-16:1), ER membrane | H2O + 1-phosphatidyl-1D-myo-inositol 4-phosphate (1-16:0, 2-16:1) => phosphate + 1-phosphatidyl-1D-myo-inositol (1-16:0, 2-16:1) | endoplasmic reticulum membrane | 3.1.3.- | A0A3F2Y2Q0_DEKBR | -
PI 4-P phosphatase (1-16:1, 2-16:1), ER membrane | H2O + 1-phosphatidyl-1D-myo-inositol 4-phosphate (1-16:1, 2-16:1) => phosphate + 1-phosphatidyl-1D-myo-inositol (1-16:1, 2-16:1) | endoplasmic reticulum membrane | 3.1.3.- | A0A3F2Y2Q0_DEKBR | -
PI 4-P phosphatase (1-18:0, 2-16:1), ER membrane | H2O + 1-phosphatidyl-1D-myo-inositol 4-phosphate (1-18:0, 2-16:1) => phosphate + 1-phosphatidyl-1D-myo-inositol (1-18:0, 2-16:1) | endoplasmic reticulum membrane | 3.1.3.- | A0A3F2Y2Q0_DEKBR | -
PI 4-P phosphatase (1-18:1, 2-16:1), ER membrane | H2O + 1-phosphatidyl-1D-myo-inositol 4-phosphate (1-18:1, 2-16:1) => phosphate + 1-phosphatidyl-1D-myo-inositol (1-18:1, 2-16:1) | endoplasmic reticulum membrane | 3.1.3.- | A0A3F2Y2Q0_DEKBR | -
PI 4-P phosphatase (1-16:0, 2-18:1), ER membrane | H2O + 1-phosphatidyl-1D-myo-inositol 4-phosphate (1-16:0, 2-18:1) => phosphate + 1-phosphatidyl-1D-myo-inositol (1-16:0, 2-18:1) | endoplasmic reticulum membrane | 3.1.3.- | A0A3F2Y2Q0_DEKBR | -
PI 4-P phosphatase (1-16:1, 2-18:1), ER membrane | H2O + 1-phosphatidyl-1D-myo-inositol 4-phosphate (1-16:1, 2-18:1) => phosphate + 1-phosphatidyl-1D-myo-inositol (1-16:1, 2-18:1) | endoplasmic reticulum membrane | 3.1.3.- | A0A3F2Y2Q0_DEKBR | -
PI 4-P phosphatase (1-18:0, 2-18:1), ER membrane | H2O + 1-phosphatidyl-1D-myo-inositol 4-phosphate (1-18:0, 2-18:1) => phosphate + 1-phosphatidyl-1D-myo-inositol (1-18:0, 2-18:1) | endoplasmic reticulum membrane | 3.1.3.- | A0A3F2Y2Q0_DEKBR | -
PI 4-P phosphatase (1-18:1, 2-18:1), ER membrane | H2O + 1-phosphatidyl-1D-myo-inositol 4-phosphate (1-18:1, 2-18:1) => phosphate + 1-phosphatidyl-1D-myo-inositol (1-18:1, 2-18:1) | endoplasmic reticulum membrane | 3.1.3.- | A0A3F2Y2Q0_DEKBR | -

Subsystem: Inositol phosphate metabolism